Predicted complex HTR3E-NPW-POPDC1
Organism: Homo sapiens
Complex Portal accession: CPX-22039

Components:
- HTR3E (5-hydroxytryptamine receptor 3E, UniProt A5X5Y0)
- NPW (Neuropeptide W, UniProt Q8N729)
- POPDC1 (Popeye domain-containing protein 1, UniProt Q8NE79)

hu.MAP: huMAP3_05419.1
Evidence: machine learning method evidence used in automatic assertion (ECO:0008004)